Drug metabolism - cytochrome P450 - Drosophila miranda
KEGG pathway dmn00982
Organism: Drosophila miranda (Eukaryotes > Animals > Insects > Diptera)
The steps and any description are KEGG's general ones. This genome's genes are matched to them by orthology.
Class: Metabolism > Xenobiotics biodegradation and metabolism

## Reactions
* Morphine (BAN) => Morphine-3-glucuronide. Morphine + UDP-glucuronate <=> Morphine-3-glucuronide + UDP (R08262, EC 2.4.1.17). Catalysed by glucuronosyltransferase: Ugt316A1 (108150922), Ugt35A1 (108155935), 108155937, Ugt303A1 (108155938), Ugt304A1 (108155941), Ugt35C1 (108157677), Ugt302K1 (108157690), Ugt49C1 (108158481), Ugt49B1 (108158482), Ugt36F1 (108161271), Ugt36E1 (108161706), Ugt36D1 (108161707), 108162131, 108162132, 108162133, Ugt36A1 (108162420), Ugt307A1 (108162620), Ugt317A1 (108162963), Ugt301D1 (108162981), 108164069, Ugt37C2 (108164271), 117185901, 117191333.
* Morphine (BAN) => Morphine-6-glucuronide. Morphine + UDP-glucuronate <=> Morphine-6-glucuronide + UDP (R08263, EC 2.4.1.17). Catalysed by glucuronosyltransferase: Ugt316A1, Ugt35A1, 108155937, Ugt303A1, Ugt304A1, Ugt35C1, Ugt302K1, Ugt49C1, Ugt49B1, Ugt36F1, Ugt36E1, Ugt36D1, 108162131, 108162132, 108162133, Ugt36A1, Ugt307A1, Ugt317A1, Ugt301D1, 108164069, Ugt37C2, 117185901, 117191333.
* Codeine (USP) => Codeine-6-glucuronide. UDP-glucuronate + Codeine <=> UDP + Codeine-6-glucuronide (R08261, EC 2.4.1.17). Catalysed by glucuronosyltransferase: Ugt316A1, Ugt35A1, 108155937, Ugt303A1, Ugt304A1, Ugt35C1, Ugt302K1, Ugt49C1, Ugt49B1, Ugt36F1, Ugt36E1, Ugt36D1, 108162131, 108162132, 108162133, Ugt36A1, Ugt307A1, Ugt317A1, Ugt301D1, 108164069, Ugt37C2, 117185901, 117191333.
* Aldophosphamide => 4-Glutathionyl cyclophosphamide. Aldophosphamide + Glutathione <=> 4-Glutathionyl cyclophosphamide + H2O (R08280, EC 2.5.1.18). Catalysed by glutathione S-transferase: GstO2 (108151107), GstO3 (108151108), gfzf (108155740), GstT4 (108156165), 108156618, 108156619, 108156620, 108156621, GstD11 (108157249), 108157634, 108157651, GstE10 (108158180), 108158183, GstE13 (108158669), 108158812, 108158813, GstE12 (108159403), GstE14 (108160020), 108160370, 108160371, GstE9 (108160372), GstE4 (108160373), 108160757, GstE3 (108160903), Mgstl (108162242), 108164123, 108164131, GstT3 (108164937), 117190736, 117192246, 117193050, 117193655, 117193767; prostaglandin-H2 D-isomerase / glutathione transferase: 108160357, GstS1 (117185807).
* Aldophosphamide => Alcophosphamide. Aldophosphamide + NADH + H+ <=> Alcophosphamide + NAD+ (R08281, EC 1.1.1.1). Catalysed by S-(hydroxymethyl)glutathione dehydrogenase / alcohol dehydrogenase: Fdh (108155608).
* 2-Phenyl-1,3-propanediol monocarbamate => 3-Carbamoyl-2-phenylpropionaldehyde. 2-Phenyl-1,3-propanediol monocarbamate + NAD+ <=> 3-Carbamoyl-2-phenylpropionaldehyde + NADH + H+ (R08306, EC 1.1.1.1). Catalysed by S-(hydroxymethyl)glutathione dehydrogenase / alcohol dehydrogenase: Fdh.
* 4-Hydroxy-5-phenyltetrahydro-1,3-oxazin-2-one => 5-Phenyl-1,3-oxazinane-2,4-dione. 4-Hydroxy-5-phenyltetrahydro-1,3-oxazin-2-one + NAD+ <=> 5-Phenyl-1,3-oxazinane-2,4-dione + NADH + H+ (R08310, EC 1.1.1.1). Catalysed by S-(hydroxymethyl)glutathione dehydrogenase / alcohol dehydrogenase: Fdh.
* Didemethylcitalopram => Citalopram aldehyde. Didemethylcitalopram + H2O + Oxygen <=> Citalopram aldehyde + Ammonia + Hydrogen peroxide (R08348, EC 1.4.3.4). Catalysed by monoamine oxidase: shps (108156723).
* Demethylcitalopram => Citalopram aldehyde. Demethylcitalopram + Oxygen + H2O <=> Citalopram aldehyde + Methylamine + Hydrogen peroxide (R08347, EC 1.4.3.4). Catalysed by monoamine oxidase: shps.
* Citalopram (USP/INN) => Citalopram aldehyde. Citalopram + Oxygen + H2O <=> Citalopram aldehyde + Dimethylamine + Hydrogen peroxide (R08346, EC 1.4.3.4). Catalysed by monoamine oxidase: shps.

## Compounds on the reference map, across all species
Acrolein; Morphine; Hydroxytamoxifen; Codeine; Chloroacetaldehyde; Carbamazepine; Ifosfamide; Lidocaine; Tamoxifen; Methadone; Valproic acid; Oxcarbazepine; 10-Hydroxycarbazepine; Dihydroxycarbazepine; Carbamazepine-10,11-epoxide; Felbamate; Citalopram; 4-Hydroxycyclophosphamide; 4-Ketocyclophosphamide; Aldophosphamide; Carboxyphosphamide; Phosphoramide mustard; Cyclophosphamide; Levomethadyl acetate; 2,6-Dimethylaniline; 4-Glutathionyl cyclophosphamide; Normorphine; alpha-Hydroxytamoxifen; Tamoxifen N-oxide; N-Desmethyltamoxifen; Endoxifen; N,N-Didesmethyltamoxifen; alpha-Hydroxy-N-desmethyltamoxifen; Dechloroethylcyclophosphamide; Alcophosphamide; Nornitrogen mustard; 4-Hydroxyifosfamide; 4-Ketoifosfamide; 2-Dechloroethylifosfamide; Aldoifosfamide; Carboxyifosfamide; Alcoifosfamide; Isophosphoramide mustard; 3-Hydroxylidocaine; Monoethylglycinexylidide; Glycinexylidide; 4-Hydroxy-2,6-dimethylaniline; 2-Amino-3-methylbenzoate; 3-Hydroxymonoethylglycinexylidide; Norcodeine; Codeine-6-glucuronide; Morphine-6-glucuronide; 2-Hydroxyfelbamate; p-Hydroxyfelbamate; 2-Phenyl-1,3-propanediol monocarbamate; 3-Carbamoyl-2-phenylpropionaldehyde; 3-Carbamoyl-2-phenylpropionic acid; Atropaldehyde; 4-Hydroxy-5-phenyltetrahydro-1,3-oxazin-2-one; 5-Phenyl-1,3-oxazinane-2,4-dione; 2-Hydroxycarbamazepine; 3-Hydroxycarbamazepine; 2,3-Dihydroxycarbamazepine; 2-Hydroxyiminostilbene; 2H-Dibenz[b,f]azepin-2-one; Carbamazepine-o-quinone; Citalopram N-oxide; Demethylcitalopram; Didemethylcitalopram; Citalopram propionic acid; Citalopram aldehyde; Morphine-3-glucuronide; 2-n-Propyl-4-pentenoic acid; 4-Hydroxyvalproic acid; 5-Hydroxyvalproic acid; 3-Hydroxyvalproic acid; 3-Oxovalproic acid; 2-n-Propyl-2-pentenoic acid; 2-n-Propyl-3-pentenoic acid; 2-n-Propyl-4-oxopentanoic acid; 2-Propyl-2,4-pentadienoic acid; 2-Propylsuccinic acid; 2-Propylglutaric acid; 2-Ethylidene-1,5-dimethyl-3,3-diphenylpyrrolidine; 2-Ethyl-5-methyl-3,3-diphenyl-1-pyrroline; L-alpha-Acetyl-N-normethadol; L-alpha-Acetyl-N,N-dinormethadol
